# Lipid metabolism > fatty acid metabolism > acetyl-CoA generation > plastidial pyruvate kinase

Organism: Oryza sativa Japonica Group
Source: MapMan bin assignment (MapMan store resource 541)

Genes assigned to this bin (4):
- LOC4333694 (plastidial pyruvate kinase 1, chloroplastic)
- LOC4342564 (pyruvate kinase isozyme A, chloroplastic)
- LOC4327173 (plastidial pyruvate kinase 2)
- LOC4349454 (pyruvate kinase isozyme G, chloroplastic)

Identifier: 5.1.2.1
Parent bin: Lipid metabolism > fatty acid metabolism > acetyl-CoA generation
